Ketone body catabolism

Organism: Plasmodium falciparum
Source: Reactome R-PFA-77108; GO: ketone body catabolic process (GO:0046952)

Inferred computationally, by protein orthology, from the curated human pathway; names of forms and residue numbers follow that pathway's proteins.

Part of: Ketone body metabolism

References, PMID: 21479626

Steps:

Reaction 1: acetoacetyl-CoA + CoA <=> 2 acetyl-CoA
Reaction: ACA-CoA + CoA → 2 Ac-CoA
Location: mitochondrial matrix
Catalyst: ACAT1 tetramer, acetyl-CoA C-acetyltransferase activity (EC 2.3.1.9)
Where:
  ACA-CoA = acetoacetyl-CoA(4-)
  CoA = coenzyme A(4-)
  Ac-CoA = acetyl-CoA(4-)
  ACAT1 tetramer = complex of 4 ACAT1(35-427) (PF3D7_1450900)
References, PMID: 3709573

Members (1): PF3D7_1450900